Organism: Canis familiaris

Inferred computationally, by protein orthology, from the curated human pathway; names of forms and residue numbers follow that pathway's proteins.

Steps in order:

(1) UPF1 binds an mRNP with a termination codon preceding an Exon Junction Complex
Inputs: Translated mRNA Complex with Premature Termination Codon Preceding Exon Junction + SMG1:SMG8:SMG9 Complex + UPF1
Outputs: SMG1:UPF1:EJC:Translated mRNP
Compartment: cytosol
Where:
  Translated mRNA Complex with Premature Termination Codon Preceding Exon Junction = complex of eRF3:GDP, Ghost homologue of tRNA, 80S ribosome, ETF1, mRNA Complex with a Premature Termination Codon Preceding an Exon Junction, Exon Junction:UPF2:UPF3 Complex
  eRF3:GDP = complex of GDP, eRF3
  eRF3 = any of GSPT1, GSPT2
  80S ribosome = complex of 40S ribosomal complex, 60S ribosomal complex
  40S ribosomal complex = complex of RPS24 (LOC100855538), RPS16, RPS3A, RPS8, RPS7, RPS15, Ghost homologue of 18S rRNA, Homologues of RPS21, RPS11, RPS25, RPS18, RPS27,RPS27L, RPS2(1-293), RPS9, RPS26, RPS12, RPS23, A0A8I3P446, RPS4X,RPS4Y1,RPS4Y2, RPS19, RPS3, RPS28, RPS14, RPS13, RPS27A(77-156) homologue A0A8I3NUE4, Homologues of RPS6, Homologues of RPS10, RPSA, RPS29, LOC106559461, A0A8I3PTD7, LOC119865194, RPS5
  Homologues of RPS21 = any of RPS21 (LOC119876172), LOC100856611
  RPS27,RPS27L = any of A0A8I3Q4U6, A0A8I3S6U7
  RPS4X,RPS4Y1,RPS4Y2 = any of A0A8I3NM91(2-263), Homologues of RPS4Y1
  Homologues of RPS4Y1 = any of LOC102154781, A0A8I3NM91(1-263), RPS4X
  Homologues of RPS6 = any of RPS6, A0A8I3PIQ0
  Homologues of RPS10 = any of A0A8I3PC62, RPS10
  60S ribosomal complex = complex of RPL34, Homologues of RPL23A, Homologues of RPL32, RPL36, RPL18A, RPL13, RPL12, Ghost homologue of RPL37A, Homologues of RPL15, RPL7A, LOC106558335, RPL28, Homologues of RPL4, RPL22,RPL22L1, RPL7, RPL13A, Homologues of RPL27A, RPL6, RPL3,RPL3L, RPLP2, RPLP0, RPL35, RPL35A, A0A8I3PFZ3, RPL8, RPL10A, RPL14, RPL27, Ghost homologue of 5S rRNA, RPL38, LOC608703, RPL39,RPL39L, A0A8I3RZN9, A0A8I3N6Y5, Ghost homologue of 5.8S rRNA, Ghost homologue of RPL41, RPL24, Ghost homologue of 28S rRNA, RPL36A,RPL36AL, RPL30, LOC119876347, RPL19, RPL23, LOC608750, RPL9, A0A8I3MYT3, RPL18, RPL10,RPL10L, RPLP1, A0A8I3N0Y6
  Homologues of RPL23A = any of A0A8I3MME4, A0A8I3PTV2, A0A8I3Q2V8, LOC106558887
  Homologues of RPL32 = any of A0A8I3N5A6, A0A8I3RZY1, RPL32
  Homologues of RPL15 = any of RPL15
  Homologues of RPL4 = any of LOC119877541, LOC100856765
  RPL22,RPL22L1 = any of RPL22, RPL22L1
  Homologues of RPL27A = any of LOC106559080(2-148), LOC119877482(2-148)
  RPL3,RPL3L = any of RPL3, RPL3L
  RPL39,RPL39L = any of A0A8I3PEN2, Homologues of RPL39L
  Homologues of RPL39L = any of LOC119870509, LOC119873878
  RPL36A,RPL36AL = any of Homologues of RPL36A, Homologues of RPL36AL
  Homologues of RPL36A = any of RPL36AL(2-106), LOC119868317(2-106), RPL36A
  Homologues of RPL36AL = any of LOC100687687, RPL36AL(1-106), LOC102157323, LOC119868317(1-106), LOC610388, LOC102155800, Rpl36a
  RPL10,RPL10L = any of RPL10, RPL10L
  mRNA Complex with a Premature Termination Codon Preceding an Exon Junction = complex of PABPC1, mRNA with premature termination codon preceding exon junction, EIF4G1, Cap Binding Complex (CBC)
  Cap Binding Complex (CBC) = complex of NCBP1, A0A8I3PC57
  Exon Junction:UPF2:UPF3 Complex = complex of RNPS1, UPF2, UPF3A, Core Exon Junction Complex (Core EJC)
  Core Exon Junction Complex (Core EJC) = complex of Magoh-Y14 complex, CASC3, EIF4A3(2-411)
  Magoh-Y14 complex = complex of RBM8A, MAGOHB
  SMG1:SMG8:SMG9 Complex = complex of SMG8, SMG1, SMG9
  SMG1:UPF1:EJC:Translated mRNP = complex of Translated mRNA Complex with Premature Termination Codon Preceding Exon Junction, SMG1:SMG8:SMG9 Complex, UPF1
Evidence (PubMed): 16452507, 19909264, 18256688, 21419344, 18066079, 15034551, 19417104, 20691628, 11546874, 16209946, 18657639, 11551508, 19478851, 17352659, 20479275, 18423202, 19556969, 11532962, 14973490, 16186820, 19859661, 19503078, 17803942, 17363904, 12718880, 16601204, 19359157, 18524595
Leads to: step 2

(2) SMG1 phosphorylates UPF1 (enhanced by Exon Junction Complex)
Inputs: 4 ATP + SMG1:UPF1:EJC:Translated mRNP
Outputs: SMG1:Phosphorylated UPF1:EJC:Translated mRNP + 4 ADP
Compartment: cytosol
Catalyst: SMG1:UPF1:EJC:Translated mRNP, protein serine/threonine kinase activity (active unit: SMG1) (EC 2.7.11.-)
Where:
  SMG1:Phosphorylated UPF1:EJC:Translated mRNP = complex of Translated mRNA Complex with Premature Termination Codon Preceding Exon Junction, SMG1:SMG8:SMG9 Complex, p-4S-UPF1
  p-4S-UPF1: with O-phospho-L-serine at 1089, O-phospho-L-serine at 1107, O-phospho-L-serine at 1084, O-phospho-L-serine at 1127
Evidence (PubMed): 16452507, 19417104, 11331269, 11544179, 14636577, 19359157, 20817927
Leads to: step 3

(3) p-4S-UPF1 recruits SMG5, SMG7, SMG6, PNRC2, DCP1A, and PP2A
Inputs: SMG6 + SMG7 + SMG5 + DCP1A + PNRC2 + PP2A (Aalpha:B55alpha:Calpha) + SMG1:Phosphorylated UPF1:EJC:Translated mRNP
Outputs: Phosphorylated UPF1:SMG5:SMG7:SMG6:PP2A:Translated mRNP
Compartment: cytosol
Where:
  PP2A (Aalpha:B55alpha:Calpha) = complex of PPP2R2A, PPP2CA, PPP2R1A
  Phosphorylated UPF1:SMG5:SMG7:SMG6:PP2A:Translated mRNP = complex of Translated mRNA Complex with Premature Termination Codon Preceding Exon Junction, SMG6, SMG7, UPF3A, SMG5, PP2A (Aalpha:B55alpha:Calpha), p-4S-UPF1
Evidence (PubMed): 18423202, 23234702, 20023408, 19150429, 23085078, 12554878, 19060897, 15721257, 17893241, 15546618, 14636577, 20930030, 17053788
Leads to: step 4

(4) SMG6 hydrolyzes mRNA with premature termination codon
Inputs: Phosphorylated UPF1:SMG5:SMG7:SMG6:PP2A:Translated mRNP
Outputs: mRNA Cleaved by SMG6
Compartment: cytosol
Catalyst: Phosphorylated UPF1:SMG5:SMG7:SMG6:PP2A:Translated mRNP, RNA endonuclease activity (active unit: SMG6)
Where:
  mRNA Cleaved by SMG6 = complex of SMG6, 3' Fragment of Cleaved mRNA, SMG7, PABPC1, 5' Fragment of Cleaved mRNA, SMG5, EIF4G1, PP2A (Aalpha:B55alpha:Calpha), p-4S-UPF1, Cap Binding Complex (CBC)
Evidence (PubMed): 19060897, 18974281, 17053788
Leads to: step 5

(5) Decay of mRNA in SMG6:SMG5:SMG7:mRNA complex
Inputs: mRNA Cleaved by SMG6
Outputs: SMG6 + SMG7 + PABPC1 + SMG5 + UPF1 + EIF4G1 + PP2A (Aalpha:B55alpha:Calpha) + Cap Binding Complex (CBC)
Compartment: cytosol
Activated by: p-4S-UPF1 | PP2A (Aalpha:B55alpha:Calpha)
Evidence (PubMed): 14742663, 21145460, 12832468, 16284618, 12417715, 20023408, 19060897, 12554878, 19859661, 14527413, 18974281, 15546618, 14636577, 20930030

Genes (127): A0A8I3MME4, A0A8I3MYT3, A0A8I3N0Y6, A0A8I3N5A6, A0A8I3N6Y5, A0A8I3NM91, A0A8I3NUE4, A0A8I3P446, A0A8I3PC57, A0A8I3PC62, A0A8I3PEN2, A0A8I3PFZ3, A0A8I3PIQ0, A0A8I3PTD7, A0A8I3PTV2, A0A8I3Q2V8, A0A8I3Q4U6, A0A8I3RZN9, A0A8I3RZY1, A0A8I3S6U7, CASC3, DCP1A, EIF4A3, EIF4G1, ETF1, GSPT1, GSPT2, LOC100687687, LOC100855538, LOC100856611, LOC100856765, LOC102154781, LOC102155800, LOC102157323, LOC106558335, LOC106558887, LOC106559080, LOC106559461, LOC119865194, LOC119868317, LOC119870509, LOC119873878, LOC119876172, LOC119876347, LOC119877482, LOC119877541, LOC608703, LOC608750, LOC610388, MAGOHB, NCBP1, PABPC1, PNRC2, PPP2CA, PPP2R1A, PPP2R2A, RBM8A, RNPS1, RPL10, RPL10A, RPL10L, RPL12, RPL13, RPL13A, RPL14, RPL15, RPL18, RPL18A, RPL19, RPL22, RPL22L1, RPL23, RPL24, RPL27, RPL28, RPL3, RPL30, RPL32, RPL34, RPL35, RPL35A, RPL36, RPL36AL, RPL38, RPL3L, RPL6, RPL7, RPL7A, RPL8, RPL9, RPLP0, RPLP1, RPLP2, RPS10, RPS11, RPS12, RPS13, RPS14, RPS15, RPS16, RPS18, RPS19, RPS2, RPS23, RPS25, RPS26, RPS28, RPS29, RPS3, RPS3A, RPS4X, RPS5, RPS6, RPS7, RPS8, RPS9, RPSA, Rpl36a, SMG1, SMG5, SMG6, SMG7, SMG8, SMG9, UPF1, UPF2, UPF3A

Name of the pathway: Nonsense Mediated Decay (NMD) enhanced by the Exon Junction Complex (EJC)
Reactome R-CFA-975957

Part of: Nonsense-Mediated Decay (NMD)

Evidence (PubMed): 19859661, 21496649, 17671086, 17531985, 20795950, 19410547, 19359157, 17352659